Pentose phosphate pathway in Gracilariopsis chorda

Class: Carbohydrate degradation. Proteins placed by automatic annotation (unreviewed entries).

Sub-pathway: D-ribose 5-phosphate from D-ribulose 5-phosphate (non-oxidative stage)
Step 1 of 1: ribose-5-phosphate isomerase (EC 5.3.1.6). Genes: BWQ96_02347 (A0A2V3J0N4)
  aldehydo-D-ribose 5-phosphate = D-ribulose 5-phosphate [RHEA:14657]

Sub-pathway: D-glyceraldehyde 3-phosphate and beta-D-fructose 6-phosphate from D-ribose 5-phosphate and D-xylulose 5-phosphate (non-oxidative stage)
Step 2 of 3: transaldolase (EC 2.2.1.2). Genes: BWQ96_07264 (A0A2V3ILQ7)
  D-sedoheptulose 7-phosphate + D-glyceraldehyde 3-phosphate = D-erythrose 4-phosphate + beta-D-fructose 6-phosphate [RHEA:17053]

Sub-pathway: D-ribulose 5-phosphate from D-glucose 6-phosphate (oxidative stage)
Step 1 of 3: glucose-6-phosphate dehydrogenase (NADP(+)) (EC 1.1.1.49); glucose-6-phosphate dehydrogenase [NAD(P)(+)] (EC 1.1.1.363). Genes: BWQ96_06335 (A0A2V3IP90), BWQ96_04492 (A0A2V3IUC2)
  D-glucose 6-phosphate + NADP(+) = 6-phospho-D-glucono-1,5-lactone + NADPH + H(+) [RHEA:15841]
Step 2 of 3: 6-phosphogluconolactonase (EC 3.1.1.31). Genes: BWQ96_02734 (A0A2V3IZC3)
  6-phospho-D-glucono-1,5-lactone + H2O = 6-phospho-D-gluconate + H(+) [RHEA:12556]
Step 3 of 3: phosphogluconate dehydrogenase (NADP(+)-dependent, decarboxylating) (EC 1.1.1.44). Genes: BWQ96_05694 (A0A2V3IQX7)
  6-phospho-D-gluconate + NADP(+) = D-ribulose 5-phosphate + CO2 + NADPH [RHEA:10116]
